Pathway: ramipril pharmacodynamics pathway
Species: Pan paniscus
Database: Rat Genome Database Pathway Ontology annotations
Description: The pathway of ramipril-target interaction and of the biochemical or physiological responses to drug. The drug is an ACE inhibitor used for the treatment of hypertension and also for other cardiovascular and kidney diseases. Genetic variations can cause differences in the response of the organism to the drug.
Identifier: PW:0001712
Parent terms: is a ACE inhibitor pharmacodynamics pathway; is a ramipril drug pathway
Evidence codes: ISO sequence orthology

Genes annotated directly: ISO from SMPDB (4):
ACE, AGTR1, REN, AGT
